Organism: Maribacter ulvicola. Proteins placed by automatic annotation (unreviewed entries).

Other members. Genes: SAMN05421797_10423 (A0A1N6WAZ8)

Pathway: purine nucleoside salvage (purine metabolism) in Maribacter ulvicola.
